fwgem Scytosiphon promiscuus MALE: urate conversion to allantoin II
Organism: Scytosiphon promiscuus
3 reactions and 3 genes.

- urate + NADH + H+ + dioxygen -> (S)-5-hydroxyisourate + NAD+ + H2O in the cytosol. FAD-dependent urate hydroxylase, encoded by S_promiscuus_M_contig2_5553_1.
- (S)-5-hydroxyisourate + H2O -> (S)-2-oxo-4-hydroxy-4-carboxy-5-ureidoimidazoline + H+ in the cytosol. 5-Hydroxyisourate amidohydrolase, encoded by (S_promiscuus_M_contig1_538_1) or (S_promiscuus_M_contig14_2750_1).
- H+ + (S)-2-oxo-4-hydroxy-4-carboxy-5-ureidoimidazoline -> (S)-(+)-allantoin + CO2 in the cytosol. rxn04456, encoded by (S_promiscuus_M_contig14_2750_1) or (S_promiscuus_M_contig1_538_1).

Genes: S_promiscuus_M_contig1_538_1, S_promiscuus_M_contig14_2750_1, S_promiscuus_M_contig2_5553_1